CRISPR-Cas system in Natranaerofaba carboxydovora ANCO1

Genome GCF_022539405.1 (Clostridia); 10 of 46 orthologous groups present.

- Cas3, CRISPR-Cas type I system-associated endonuclease/helicase Cas3 (COG1203): ACONDI_RS01195 (WP_241079678.1, 838 aa), ACONDI_RS05500 (WP_241080473.1, 708 aa)
- Cas2, CRISPR/Cas system-associated endoribonuclease Cas2 (COG1343): ACONDI_RS01210 (WP_277397797.1, 90 aa)
- Cas4, CRISPR/Cas system-associated exonuclease Cas4, RecB family (COG1468): ACONDI_RS01200 (WP_241079679.1, 169 aa)
- Cas1, CRISPR-Cas system-associated integrase Cas1 (COG1518): ACONDI_RS01205 (WP_241079680.1, 336 aa)
- Cas6, CRISPR/Cas system endoribonuclease Cas6, RAMP superfamily (COG1583): ACONDI_RS01175 (WP_241079674.1, 250 aa), ACONDI_RS05530 (WP_241080477.1, 236 aa)
- Cas5, CRISPR/Cas system-associated protein Cas5, RAMP superfamily (COG1688): ACONDI_RS01190 (WP_241079677.1, 252 aa), ACONDI_RS05515 (WP_241080474.1, 247 aa)
- Cas7, CRISPR-Cas system type I effector complex subunit Cas7,  RAMP superfamily (COG1857): ACONDI_RS05520 (WP_241080475.1, 308 aa)
- Cas7, CRISPR-Cas system type I effector complex subunit Cas7,  RAMP superfamily (COG3649): ACONDI_RS01185 (WP_241079676.1, 353 aa)
- Cas8b1, CRISPR-Cas system type I-B effector complex large subunit Cas8b1 (COG5938): ACONDI_RS01180 (WP_241079675.1, 664 aa)
- Cas8b2, CRISPR-Cas system type I-B effector complex large subunit Cas8b2 (COG5939): ACONDI_RS05525 (WP_241080476.1, 574 aa)
Not found in this genome: Csm5 (COG1332), Cmr4 (COG1336), Csm3 (COG1337), Cas10 (COG1353), Cmr1 (COG1367), Csm2 (COG1421), Csx1 (COG1517), Csm4 (COG1567), Cmr6 (COG1604), Cmr3 (COG1769), Cas3 (COG2254), Cmr5 (COG3337), Csa3 (COG3415), Cas9 (COG3513), Csm6 (COG4006), Cas4 (COG4343), Cas6a (COG5551), Cas10d (COG5930), Cas12a (COG5931), Cas3f (COG5932), Cas5f (COG5933), Cas6e (COG5934), Cas6f (COG5935), Cas7f (COG5936), Cas8a4 (COG5937), Cas8b3 (COG5940), Cas8c (COG5941), Cas8e (COG5942), Cas8f (COG5943), Cas8g1 (COG5944), Csb1gr7 (COG5945), Csb5gr5 (COG5946), Csc1gr5 (COG5947), Csc2gr7 (COG5948), Cse2gr11 (COG5949), Csx10gr5 (COG5950)
